Cushing syndrome - Vulpes lagopus (Arctic fox)
KEGG pathway vlg04934
Organism: Vulpes lagopus (Arctic fox) (Eukaryotes > Animals > Mammals > Carnivora)
Projected from a reference pathway through KEGG orthologs, so not all of it need apply to this organism.
Class: Human Diseases > Endocrine and metabolic disease

Cushing syndrome (CS) is a rare disorder resulting from prolonged exposure to excess glucocorticoids via exogenous and endogenous sources. The typical clinical features of CS are related to hypercortisolism and include accumulation of central fat, moon facies, neuromuscular weakness, osteoporosis or bone fractures, metabolic complications, and mood changes. Traditionally, endogenous CS is classified as adrenocorticotropic hormone (ACTH)-dependent (about 80%) or ACTH- independent (about 20%). Among ACTH-dependent forms, pituitary corticotroph adenoma (Cushing's disease) is most common. Most pituitary tumors are sporadic, resulting from monoclonal expansion of a single mutated cell. Recently recurrent activating somatic driver mutations in the ubiquitin-specific protease 8 gene (USP8) were identified in almost half of corticotroph adenoma. Germline mutations in MEN1 (encoding menin), AIP (encoding aryl-hydrocarbon receptor-interacting protein), PRKAR1A (encoding cAMP-dependent protein kinase type I alpha regulatory subunit) and CDKN1B (encoding cyclin-dependent kinase inhibitor 1B; also known as p27 Kip1) have been identified in familial forms of pituitary adenomas. However, the frequency of familial pituitary adenomas is less than 5% in patients with pituitary adenomas. Among ACTH-independent CS, adrenal adenoma is most common. Rare adrenal causes of CS include primary bilateral macronodular adrenal hyperplasia (BMAH) or primary pigmented nodular adrenocortical disease (PPNAD).

[Interactions and regulation (reference wiring, genes placed by orthology)]
  CRH activates CRHR1/CRHR2.
  CRHR1/CRHR2 activates 121477898 [GNAS]/121477899 [GNAS].
  121477898 [GNAS]/121477899 [GNAS] activates ADCY1 group (ADCY1, ADCY2, ADCY3, ADCY4, ADCY5, ADCY6, ADCY7, ADCY8, ADCY9, 121492610 [ADCY1]).
  ADCY1 group activates 3',5'-Cyclic AMP.
  3',5'-Cyclic AMP activates PRKACB/PRKACA.
  PRKACB/PRKACA activates CACNA1C group (CACNA1C, CACNA1D, CACNA1F, CACNA1S).
  PRKACB/PRKACA activates RAP1A/RAP1B/121476667 [RAP1B] and CREB1 group (CREB1, ATF2, ATF4, CREB3L4, CREB3L2, CREB3, CREB3L3, CREB3L1, CREB5, ATF6B) by phosphorylation.
  RAP1A/RAP1B/121476667 [RAP1B] activates BRAF.
  BRAF activates MAP2K1/MAP2K2 by phosphorylation.
  MAP2K1/MAP2K2 activates MAPK1/MAPK3 by phosphorylation.
  MAPK1/MAPK3 activates NR4A1 by phosphorylation.
  NR4A1 induces expression of POMC.
  CREB1 group induces expression of POMC.
  The complex of MEN1 + ASH2L group (ASH2L, RBBP5, WDR5, WDR5B, KMT2A, KMT2D) induces expression of CDKN2C, 121495864 [CDKN2B], 121495863 [CDKN2A] and CDKN1B.
  121495863 [CDKN2A] inhibits the complex of CCND1 + CDK4/CDK6.
  The complex of CCND1 + CDK4/CDK6 phosphorylates RB1.
  RB1 has lost its interaction with E2F1/E2F2/E2F3.
  121495864 [CDKN2B] inhibits the complex of CCND1 + CDK4/CDK6.
  CDKN2C inhibits the complex of CCND1 + CDK4/CDK6.
  CDKN1B inhibits the complex of CDK2 + CCNE1/CCNE2.
  The complex of CDK2 + CCNE1/CCNE2 phosphorylates RB1.
  RASD1 has lost its interaction with GNAI1/GNAI3/GNAI2.
  GNAI1/GNAI3/GNAI2 inhibits ADCY1 group.
  Calcium cation activates CAMK2G group (CAMK2G, CAMK2A, CAMK2B, CAMK2D).
  CAMK2G group activates RAP1A/RAP1B/121476667 [RAP1B].
  2,3,7,8-Tetrachlorodibenzodioxin binds the complex of AHR + AIP/AIPL1.
  The complex of AHR + ARNT induces expression of CDKN1B.
  CDKN1A inhibits the complex of CDK2 + CCNE1/CCNE2.
  USP8 activates EGFR.
  EGFR indirectly activates MAPK1/MAPK3.
  POMC activates the complex of MRAP + MC2R.
  AGT activates AGTR1.
  AGTR1 activates GNAQ/GNA11.
  GNAQ/GNA11 activates PLCB3 group (PLCB3, PLCB2, PLCB1, PLCB4).
  PLCB3 group activates D-myo-Inositol 1,4,5-trisphosphate.
  D-myo-Inositol 1,4,5-trisphosphate activates ITPR1/ITPR2/ITPR3.
  MC2R activates 121477898 [GNAS]/121477899 [GNAS].
  PRKACB/PRKACA inhibits KCNK2.
  PRKACB/PRKACA activates NR5A1, NR4A1, SP1, PBX1 and CREB1 group.
  NR5A1 induces expression of 121499022 [CYP11B1], 121485837 [CYP17A], STAR and NCEH1.
  CREB1 group induces expression of STAR, 121499022 [CYP11B1], 121485837 [CYP17A] and NCEH1.
  PBX1 induces expression of 121499022 [CYP11B1], 121485837 [CYP17A], STAR and NCEH1.
  SP1 induces expression of 121499022 [CYP11B1], 121485837 [CYP17A], STAR and NCEH1.
  NR4A1 induces expression of 121499022 [CYP11B1], 121485837 [CYP17A], STAR and NCEH1.
  Calcium cation inhibits KCNK2.
  WNT2 group (WNT2, WNT2B, WNT3, WNT3A, WNT4, WNT5B, WNT5A, WNT6, WNT7B, WNT7A, WNT8B, WNT8A, WNT9B, WNT9A, WNT10B, WNT10A, WNT11, WNT16, WNT1) activates FZD1 group (FZD1, FZD7, FZD2, FZD3, FZD4, FZD5, FZD8, FZD6, FZD10, FZD9).
  FZD1 group activates DVL3/DVL2/DVL1.
  DVL3/DVL2/DVL1 inhibits GSK3B.
  GSK3B inhibits the complex of APC/APC2 + AXIN1/AXIN2 + CTNNB1 by phosphorylation.
  The complex of APC/APC2 + AXIN1/AXIN2 + CTNNB1 activates TCF7 group (TCF7, TCF7L1, TCF7L2, LEF1).

[Genes]
  121490669: 3 beta-hydroxysteroid dehydrogenase/Delta 5-->4-isomerase [K00070; EC 1.1.1.145, 5.3.3.1]
  WNT2 (121474438): protein Wnt-2 isoform X1 [K00182]
  WNT2B (121490731): protein Wnt-2b isoform X1 [K00182]
  WNT3 (121474007): proto-oncogene Wnt-3 [K00312]
  WNT3A (121474467): protein Wnt-3a [K00312]
  WNT4 (121498205): protein Wnt-4 isoform X1 [K00408]
  WNT5B (121479913): protein Wnt-5b isoform X1 [K00444]
  WNT5A (121495641): protein Wnt-5a isoform X1 [K00444]
  WNT6 (121480717): protein Wnt-6 [K00445]
  121499022: cytochrome P450 11B1, mitochondrial-like isoform X1 [K00497; EC 1.14.15.4]
  121485703: LOW QUALITY PROTEIN: cholesterol side-chain cleavage enzyme, mitochondrial [K00498; EC 1.14.15.6]
  121485837: steroid 17-alpha-hydroxylase/17,20 lyase [K00512; EC 1.14.14.19, 1.14.14.32]
  121500818: steroid 21-hydroxylase isoform X1 [K00513; EC 1.14.14.16]
  WNT7B (121490476): protein Wnt-7b isoform X1 [K00572]
  WNT7A (121495152): protein Wnt-7a [K00572]
  WNT8B (121476849): protein Wnt-8b [K00714]
  WNT8A (121495235): protein Wnt-8a [K00714]
  WNT9B (121474006): protein Wnt-9b [K01064]
  WNT9A (121475053): protein Wnt-9a isoform X1 [K01064]
  WNT10B (121480042): protein Wnt-10b [K01357]
  WNT10A (121480841): protein Wnt-10a [K01357]
  WNT11 (121475935): protein Wnt-11 [K01384]
  WNT16 (121474824): protein Wnt-16 [K01558]
  FH (121494499): LOW QUALITY PROTEIN: fumarate hydratase, mitochondrial [K01679; EC 4.2.1.2]
  APC (121489860): adenomatous polyposis coli protein isoform X1 [K02085]
  APC2 (121495587): adenomatous polyposis coli protein 2 isoform X1 [K02085]
  CDK4 (121490703): cyclin-dependent kinase 4 [K02089; EC 2.7.11.22]
  CDK6 (121474633): cyclin-dependent kinase 6 [K02091; EC 2.7.11.22]
  CTNNB1 (121478755): catenin beta-1 [K02105]
  AXIN1 (121486746): axin-1 isoform X1 [K02157]
  CDK2 (121491263): cyclin-dependent kinase 2 isoform X1 [K02206; EC 2.7.11.22]
  FZD2 (121472594): frizzled-2 [K02235]
  FZD3 (121498183): frizzled-3 isoform X1 [K02329]
  DVL3 (121477470): segment polarity protein dishevelled homolog DVL-3 isoform X1 [K02353]
  DVL2 (121499761): segment polarity protein dishevelled homolog DVL-2 isoform X1 [K02353]
  DVL1 (121499953): segment polarity protein dishevelled homolog DVL-1 isoform X1 [K02353]
  FZD4 (121476036): frizzled-4 isoform X1 [K02354]
  FZD5 (121480532): frizzled-5 [K02375]
  FZD8 (121498057): frizzled-8 [K02375]
  FZD6 (121498902): frizzled-6 isoform X1 [K02376]
  FZD1 (121474752): frizzled-1 [K02432]
  FZD7 (121480659): frizzled-7 isoform X1 [K02432]
  TCF7 (121495797): transcription factor 7 isoform X1 [K02620]
  FZD10 (121475662): frizzled-10 [K02842]
  FZD9 (121486703): frizzled-9 [K02842]
  GSK3B (121489623): glycogen synthase kinase-3 beta isoform X1 [K03083; EC 2.7.11.26]
  WNT1 (121480178): proto-oncogene Wnt-1 isoform X1 [K03209]
  AGTR1 (121478784): angiotensin II receptor type 1 [K04166]
  MC2R (121481880): melanocortin 2 receptor [K04200]
  PRKACB (121486651): cAMP-dependent protein kinase catalytic subunit beta isoform X1 [K04345; EC 2.7.11.11]
  PRKACA (121495416): cAMP-dependent protein kinase catalytic subunit alpha [K04345; EC 2.7.11.11]
  RAP1A (121490661): ras-related protein Rap-1A [K04353]
  EGFR (121471236): epidermal growth factor receptor [K04361; EC 2.7.10.1]
  BRAF (121489076): serine/threonine-protein kinase B-raf isoform X1 [K04365; EC 2.7.11.1]
  MAP2K1 (121484067): dual specificity mitogen-activated protein kinase kinase 1 isoform X1 [K04368; EC 2.7.12.2]
  MAP2K2 (121495470): dual specificity mitogen-activated protein kinase kinase 2 [K04369; EC 2.7.12.2]
  MAPK1 (121475510): mitogen-activated protein kinase 1 [K04371; EC 2.7.11.24]
  MAPK3 (121486545): mitogen-activated protein kinase 3 [K04371; EC 2.7.11.24]
  ATF4 (121492052): cyclic AMP-dependent transcription factor ATF-4 [K04374]
  AXIN2 (121473774): axin-2 isoform X1 [K04385]
  ATF2 (121501564): cyclic AMP-dependent transcription factor ATF-2 isoform X1 [K04450]
  NR4A1 (121480247): nuclear receptor subfamily 4 group A member 1 [K04465]
  TCF7L1 (121490511): transcription factor 7-like 1 isoform X1 [K04490]
  TCF7L2 (121485032): transcription factor 7-like 2 isoform X1 [K04491]
  LEF1 (121493895): lymphoid enhancer-binding factor 1 isoform X1 [K04492]
  CCND1 (121501724): G1/S-specific cyclin-D1 [K04503]
  CAMK2G (121486819): calcium/calmodulin-dependent protein kinase type II subunit gamma isoform X1 [K04515; EC 2.7.11.17]
  CAMK2A (121487187): calcium/calmodulin-dependent protein kinase type II subunit alpha isoform X1 [K04515; EC 2.7.11.17]
  CAMK2B (121489104): calcium/calmodulin-dependent protein kinase type II subunit beta isoform X1 [K04515; EC 2.7.11.17]
  CAMK2D (121493044): calcium/calmodulin-dependent protein kinase type II subunit delta isoform X1 [K04515; EC 2.7.11.17]
  CRHR1 (121472725): corticotropin releasing hormone receptor 1 [K04578]
  CRHR2 (121474472): corticotropin releasing hormone receptor 2 [K04579]
  GNAI1 (121471255): guanine nucleotide-binding protein G(i) subunit alpha-1 [K04630]
  GNAI3 (121487463): guanine nucleotide-binding protein G(i) subunit alpha-3 [K04630]
  GNAI2 (121495419): guanine nucleotide-binding protein G(i) subunit alpha-2 [K04630]
  121477898: guanine nucleotide-binding protein G(s) subunit alpha isoform X1 [K04632]
  121477899: neuroendocrine secretory protein 55 [K04632]
  GNAQ (121484745): guanine nucleotide-binding protein G(q) subunit alpha [K04634]
  GNA11 (121495327): guanine nucleotide-binding protein subunit alpha-11 [K04635]
  SP1 (121479904): transcription factor Sp1 isoform X1 [K04684]
  121495864: cyclin-dependent kinase inhibitor 2B [K04685]
  CACNA1C (121479835): voltage-dependent L-type calcium channel subunit alpha-1C isoform X1 [K04850]
  CACNA1D (121494863): voltage-dependent L-type calcium channel subunit alpha-1D isoform X1 [K04851]
  CACNA1F (121483414): voltage-dependent L-type calcium channel subunit alpha-1F isoform X1 [K04853]
  CACNA1G (121472791): voltage-dependent calcium channel T type alpha-1G [K04854]
  CACNA1H (121486675): voltage-dependent calcium channel T type alpha-1H [K04855]
  CACNA1I (121491727): voltage-dependent calcium channel T type alpha-1I [K04856]
  CACNA1S (121493117): voltage-dependent L-type calcium channel subunit alpha-1S isoform X1 [K04857]
  KCNA4 (121474485): potassium voltage-gated channel Shaker-related subfamily A member 4 [K04877]
  KCNK2 (121501358): potassium channel subfamily K member 2 [K04913]
  KCNK3 (121490967): potassium channel subfamily K member 3 [K04914]
  ITPR1 (121495032): inositol 1,4,5-trisphosphate receptor type 1 isoform X1 [K04958]
  ITPR2 (121479635): inositol 1,4,5-trisphosphate receptor type 2 isoform X1 [K04959]
  ITPR3 (121479576): inositol 1,4,5-trisphosphate receptor type 3 isoform X1 [K04960]
  POMC (121491658): proopiomelanocortin [K05228]
  CRH (121498852): corticotropin-releasing hormone [K05256]
  PLCB3 (121472045): 1-phosphatidylinositol 4,5-bisphosphate phosphodiesterase beta-3 [K05858; EC 3.1.4.11]
  PLCB2 (121476506): 1-phosphatidylinositol 4,5-bisphosphate phosphodiesterase beta-2 isoform X1 [K05858; EC 3.1.4.11]
  PLCB1 (121477755): 1-phosphatidylinositol 4,5-bisphosphate phosphodiesterase beta-1 isoform X1 [K05858; EC 3.1.4.11]
  PLCB4 (121478236): 1-phosphatidylinositol 4,5-bisphosphate phosphodiesterase beta-4 isoform X1 [K05858; EC 3.1.4.11]
  CREB1 (121480493): cyclic AMP-responsive element-binding protein 1 isoform X1 [K05870]
  RB1 (121476853): retinoblastoma-associated protein [K06618]
  E2F3 (121500795): transcription factor E2F3 [K06620]
  121495863: cyclin-dependent kinase inhibitor 2A-like isoform X1 [K06621]
  CDKN2C (121481677): cyclin-dependent kinase inhibitor 2C [K06622]
  CDKN1B (121480271): cyclin-dependent kinase inhibitor 1B [K06624]
  CDKN1A (121473591): cyclin-dependent kinase inhibitor 1 [K06625]
  CCNE1 (121476479): G1/S-specific cyclin-E1 isoform X1 [K06626]
  CCNE2 (121498848): G1/S-specific cyclin-E2 isoform X1 [K06626]
  121476667: ras-related protein Rap-1b-like [K07836]
  RAP1B (121491095): ras-related protein Rap-1b [K07836]
  RASD1 (121500602): RAS, dexamethasone-induced Ras-related protein 1 [K07843]
  ADCY1 (121490100): adenylate cyclase type 1 [K08041; EC 4.6.1.1]
  121492610: LOW QUALITY PROTEIN: adenylate cyclase type 1-like [K08041; EC 4.6.1.1]
  ADCY2 (121477531): adenylate cyclase type 2 [K08042; EC 4.6.1.1]
  ADCY3 (121491160): adenylate cyclase type 3 [K08043; EC 4.6.1.1]
  ADCY4 (121493259): adenylate cyclase type 4 isoform X1 [K08044; EC 4.6.1.1]
  ADCY5 (121501047): adenylate cyclase type 5 isoform X1 [K08045; EC 4.6.1.1]
  ADCY6 (121479760): adenylate cyclase type 6 isoform X1 [K08046; EC 4.6.1.1]
  ADCY7 (121497930): adenylate cyclase type 7 isoform X1 [K08047; EC 4.6.1.1]
  ADCY8 (121498514): adenylate cyclase type 8 isoform X1 [K08048; EC 4.6.1.1]
  ADCY9 (121486234): adenylate cyclase type 9 [K08049; EC 4.6.1.1]
  NR5A1 (121473571): steroidogenic factor 1 [K08560]
  CREB5 (121474745): cyclic AMP-responsive element-binding protein 5 isoform X1 [K09047]
  CREB3L4 (121484743): cyclic AMP-responsive element-binding protein 3-like protein 4 isoform X1 [K09048]
  CREB3L2 (121489094): cyclic AMP-responsive element-binding protein 3-like protein 2 [K09048]
  CREB3 (121494424): cyclic AMP-responsive element-binding protein 3 isoform X1 [K09048]
  CREB3L3 (121494648): cyclic AMP-responsive element-binding protein 3-like protein 3 [K09048]
  CREB3L1 (121501517): cyclic AMP-responsive element-binding protein 3-like protein 1 [K09048]
  ATF6B (121500790): cyclic AMP-dependent transcription factor ATF-6 beta isoform X1 [K09049]
  AHR (121474670): aryl hydrocarbon receptor [K09093]
  ARNT (121490824): aryl hydrocarbon receptor nuclear translocator [K09097]
  KMT2A (121499474): histone-lysine N-methyltransferase 2A isoform X1 [K09186; EC 2.1.1.354]
  KMT2D (121480058): histone-lysine N-methyltransferase 2D [K09187; EC 2.1.1.354]
  PBX1 (121501740): pre-B-cell leukemia transcription factor 1 [K09355]
  E2F2 (121496531): transcription factor E2F2 isoform X1 [K09389]
  AGT (121488092): angiotensinogen [K09821]
  USP8 (121476265): ubiquitin carboxyl-terminal hydrolase 8 [K11839; EC 3.4.19.12]
  LDLR (121495036): low-density lipoprotein receptor [K12473]
  PDE11A (121471704): dual 3',5'-cyclic-AMP and -GMP phosphodiesterase 11A [K13298; EC 3.1.4.17, 3.1.4.35]
  SCARB1 (121475317): scavenger receptor class B, member 1 [K13885]
  NCEH1 (121477431): neutral cholesterol ester hydrolase 1 [K14349; EC 3.1.1.-]
  RBBP5 (121501792): retinoblastoma-binding protein 5 isoform X1 [K14961]
  WDR5 (121473613): WD repeat-containing protein 5 [K14963]
  WDR5B (121490832): WD repeat-containing protein 5B [K14963]
  ASH2L (121489232): set1/Ash2 histone methyltransferase complex subunit ASH2 [K14964]
  MEN1 (121472292): menin isoform X1 [K14970]
  ORAI1 (121475602): calcium release-activated calcium channel protein 1 [K16056]
  STAR (121489745): steroidogenic acute regulatory protein, mitochondrial [K16931]
  E2F1 (121478071): transcription factor E2F1 [K17454]
  AIP (121471876): AH receptor-interacting protein [K17767]
  AIPL1 (121500418): AH receptor-interacting protein [K17767]
  PDE8B (121489380): high affinity cAMP-specific and IBMX-insensitive 3',5'-cyclic phosphodiesterase 8B isoform X1 [K18437; EC 3.1.4.53]
  PDE8A (121490144): high affinity cAMP-specific and IBMX-insensitive 3',5'-cyclic phosphodiesterase 8A isoform X1 [K18437; EC 3.1.4.53]
  MRAP (121479591): melanocortin-2 receptor accessory protein [K22398]
  ARMC5 (121488344): armadillo repeat-containing protein 5 [K22499]
